# Lysine degradation - Streptococcus canis
KEGG pathway scai00310
Organism: Streptococcus canis (Prokaryotes > Bacteria > Bacilli > Streptococcus)
Genes are placed on KEGG's reference pathway by orthology. The organism may not use every step.
Class: Metabolism > Amino acid metabolism

## Reactions
- 5-Oxopentanoate <=> Glutarate. 5-Oxopentanoate + NAD+ + H2O <=> Glutarate + NADH + H+ (R02401, EC 1.2.1.20). Catalysed by succinate-semialdehyde dehydrogenase / glutarate-semialdehyde dehydrogenase: gabD (NCTC12191_01769).
- Acetoacetyl-CoA => Acetyl-CoA. 2 Acetyl-CoA <=> CoA + Acetoacetyl-CoA (R00238, EC 2.3.1.9). Catalysed by acetyl-CoA C-acetyltransferase: thlA (NCTC12191_00383), atoB (NCTC12191_01112).
- Enzyme N6-(dihydrolipoyl)lysine => Enzyme N6-(lipoyl)lysine. Enzyme N6-(dihydrolipoyl)lysine + NAD+ <=> Enzyme N6-(lipoyl)lysine + NADH + H+ (R07618, EC 1.8.1.4). Catalysed by dihydrolipoyl dehydrogenase: NCTC12191_01449.
- Acetoacetate + Butanoyl-CoA => Acetoacetyl-CoA. Butanoyl-CoA + Acetoacetate <=> Butanoic acid + Acetoacetyl-CoA (R01365, EC 2.8.3.9). Catalysed by acetate CoA/acetoacetate CoA-transferase alpha subunit: atoD (NCTC12191_00382); acetate CoA/acetoacetate CoA-transferase beta subunit: ctfB (NCTC12191_00381).
